One subsystem of 16bestgem Undaria pinnatifida, a genome-scale metabolic model of Undaria pinnatifida: 3 reactions and 6 genes.

1. 4-Aminobutanoate:2-oxoglutarate aminotransferase
   4-aminobutanoate + 2-oxoglutarate <-> L-glutamate + succinate semialdehyde  (cytosol)
   Genes: UNPIN0615CG0030

2. L-Glutamate:NAD+ oxidoreductase (deaminating)
   H2O + L-glutamate + NAD(P)+ <-> NAD(P)H + 2-oxoglutarate + ammonium + H+  (cytosol)
   Genes: (UNPIN0723CG0020 and UNPIN0033CG0450) or (UNPIN1794CG0010 and UNPIN0612CG0030)

3. Succinate-semialdehyde:NAD+ oxidoreductase
   succinate semialdehyde + H2O + NAD+ -> succinate + NADH + 2 H+  (cytosol)
   Genes: UNPIN0017CG0270

Subsystem: GABA shunt